A KEGG organism pathway
Organism: Mycobacterium lepraemurium (Prokaryotes > Bacteria > Actinomycetota > Mycobacterium)
Genes are placed on KEGG's reference pathway by orthology. The organism may not use every step.

Genes:
- MLM_1215: alpha-methylacyl-CoA racemase [K01796; EC 5.1.99.4]
- MLM_1996: long-chain fatty-acid-CoA ligase [K01897; EC 6.2.1.3]
- MLM_1915: alkyldihydroxyacetonephosphate synthase [K00803; EC 2.5.1.26]
- MLM_2050: d-amino-acid oxidase [K00273; EC 1.4.3.3]
- MLM_3471: isocitrate dehydrogenase [NADP] [K00031; EC 1.1.1.42]
- MLM_3473: isocitrate dehydrogenase [NADP] [K00031; EC 1.1.1.42]
- MLM_3224: hydroxymethylglutaryl-CoA lyase [K01640; EC 4.1.3.4]
- MLM_2650: superoxide dismutase [Cu-Zn] precursor [K04565; EC 1.15.1.1]
- MLM_3887: superoxide dismutase [Cu-Zn] precursor [K04565; EC 1.15.1.1]
- MLM_0123: superoxide dismutase [K04564; EC 1.15.1.1]

Name of this pathway: Peroxisome - Mycobacterium lepraemurium
KEGG pathway mlp04146
Class: Cellular Processes > Transport and catabolism
